L-proline biosynthesis in Kocuria palustris PEL

Class: Amino-acid biosynthesis. Proteins placed by automatic annotation (unreviewed entries).

Sub-pathway: L-glutamate 5-semialdehyde from L-glutamate
Step 1 of 2: glutamate 5-kinase (EC 2.7.2.11). Genes: proB (C884_00227, M2XC73)
  L-glutamate + ATP = L-glutamyl 5-phosphate + ADP [RHEA:14877]
Step 2 of 2: glutamate-5-semialdehyde dehydrogenase (EC 1.2.1.41). Genes: proA (C884_00228, M2WDS1)
  L-glutamate 5-semialdehyde + phosphate + NADP(+) = L-glutamyl 5-phosphate + NADPH + H(+) [RHEA:19541]

Sub-pathway: L-proline from L-glutamate 5-semialdehyde
Step 1 of 1: pyrroline-5-carboxylate reductase (EC 1.5.1.2). Genes: proC (C884_01781, M2XWS9)
  L-proline + NADP(+) = (S)-1-pyrroline-5-carboxylate + NADPH + 2 H(+) [RHEA:14109]
  L-proline + NAD(+) = (S)-1-pyrroline-5-carboxylate + NADH + 2 H(+) [RHEA:14105]
